EMBL GEMs Amycolatopsis mediterranei U32: Sulfur metabolism
Organism: Amycolatopsis mediterranei U32
5 reactions and 3 genes.
The model file names no subsystems; reactions are grouped by the subsystem or pathway that their identifiers have in BiGG, VMH, KEGG or MetaCyc, so a group may be only a fragment of its pathway.

reaction | equation | compartment | EC | gene rule | PMID
FDMOtau: FMNH2 dependent monooxygenase | Reduced FMN + O2 + Taurine => Aminoacetaldehyde + FMN + H+ + H2O + Sulfite | cytosol | - | YP_003767188.1 | -
ALDD31: Aminoacetaldehyde oxidation | Aminoacetaldehyde + H2O + Nicotinamide adenine dinucleotide => Glycine + 2 H+ + Nicotinamide adenine dinucleotide - reduced | cytosol | - | - | -
MSHAMID | H2O + Bimane conjugated mycothiol (mtb) => 1D-myo-inositol 2-deoxy-D-glucopyranoside + Acetyl-cystine-bimane | cytosol | - | YP_003770195.1 | -
MSHS: Mycothiol synthase | Acetyl-CoA + Cys-1D-myo-inositol 2-deoxy-D-glucopyranoside => Coenzyme A + Mycothiol (reduced) | cytosol | - | YP_003771099.1 | -
MSULR: Metanesulfonate reductase  NADPH2 | 3 H2O + 3 Nicotinamide adenine dinucleotide phosphate + Methanethiol <=> 4 H+ + Methanesulfonate + 3 Nicotinamide adenine dinucleotide phosphate - reduced | cytosol | 1.8.2.2 | - | -